Organism: uncultured Candidatus Poseidoniales archaeon, genome GCA_000246735.1 (Thermoplasmatota); 1 of 6 orthologous groups of one pathway present.

- PckA, Phosphoenolpyruvate carboxykinase, ATP-dependent (COG1866; EC 4.1.1.49): MG2_0138 (EHR75726.1, 537 aa)
Not found in this genome: PpsA (COG0574), PckG (COG1274), Fbp (COG0158), FbpC (COG3855), SuhB (COG0483)

Pathway or system: Gluconeogenesis.
